Organism: Chroicocephalus maculipennis. Proteins placed by automatic annotation (unreviewed entries).

Member: glycine hydroxymethyltransferase (EC 2.1.2.1). Genes: Shmt1 (CHRMAC_R07337, A0A7K5N052)
  (6R)-5,10-methylene-5,6,7,8-tetrahydrofolate + glycine + H2O = (6S)-5,6,7,8-tetrahydrofolate + L-serine [RHEA:15481]
Member: methylenetetrahydrofolate reductase (NADPH) (EC 1.5.1.53); methylenetetrahydrofolate reductase [NAD(P)H] (EC 1.5.1.20). Genes: Mthfr (CHRMAC_R05912, A0A7K5N2M3)
  (6S)-5-methyl-5,6,7,8-tetrahydrofolate + NADP(+) = (6R)-5,10-methylene-5,6,7,8-tetrahydrofolate + NADPH + H(+) [RHEA:19817]
Member: methenyltetrahydrofolate cyclohydrolase (EC 3.5.4.9); formate--tetrahydrofolate ligase (EC 6.3.4.3). Genes: Mthfd1 (CHRMAC_R13885, A0A7K5NBI8)
  (6R)-5,10-methenyltetrahydrofolate + H2O = (6R)-10-formyltetrahydrofolate + H(+) [RHEA:23700]
  (6S)-5,6,7,8-tetrahydrofolate + formate + ATP = (6R)-10-formyltetrahydrofolate + ADP + phosphate [RHEA:20221]
Other members. Genes: Mthfd1l (CHRMAC_R13382, A0A7K5MY33), Shmt2 (CHRMAC_R13178, A0A7K5NII8)

Pathway: tetrahydrofolate interconversion (one-carbon metabolism) in Chroicocephalus maculipennis.
